Exopolysaccharide biosynthesis - Myxococcus fulvus
KEGG pathway mfb00543
Organism: Myxococcus fulvus (Prokaryotes > Bacteria > Myxococcota > Myxococcus)
The steps and any description are KEGG's general ones. This genome's genes are matched to them by orthology.
Class: Metabolism > Glycan biosynthesis and metabolism

Extracellular polysaccharides or exopolysaccharides (EPS) are diverse macromolecules synthesized by microorganisms and secreted into the surrounding environment. Major parts of biofilms for bacterial communities are formed by exopolysaccharides, such as colonic acid, alginate, Psl polysaccharide, poly-N-acetyl-glucosamine and vibrio polysaccharide. Other examples of EPSs include amylovoran and stewartan in plant-pathogenic bacteria, as well as industrially used xanthan.

## Genes
* MFUL124B02_06155: glycosyl transferase [K02851; EC 2.7.8.33, 2.7.8.35]
* MFUL124B02_37740: alginate biosynthesis protein [K19294]
* MFUL124B02_25410: transferase [K00640; EC 2.3.1.30]
* MFUL124B02_33695: transferase [K00640; EC 2.3.1.30]
* MFUL124B02_42995: transferase [K00640; EC 2.3.1.30]
* MFUL124B02_09540: serine O-acetyltransferase [K00640; EC 2.3.1.30]
